Pathway: Riboflavin metabolism - Acidithiobacillus thiooxidans
KEGG pathway atx00740
Organism: Acidithiobacillus thiooxidans (Prokaryotes > Bacteria > other Pseudomonadota > Acidithiobacillus)
Derived from the reference map by orthology, which does not show that the pathway is active here.
Class: Metabolism > Metabolism of cofactors and vitamins

## Riboflavin biosynthesis, plants and bacteria, GTP => riboflavin/FMN/FAD (module M00125, partly present)
Step 1: GTP => 2,5-Diamino-6-(5-phospho-D-ribosylamino)pyrimidin-4(3H)-one. GTP + 4 H2O <=> Formate + 2,5-Diamino-6-(5-phospho-D-ribosylamino)pyrimidin-4(3H)-one + 2 Orthophosphate (R00425, EC 3.5.4.25). Catalysed by 3,4-dihydroxy 2-butanone 4-phosphate synthase / GTP cyclohydrolase II: ribB (GCD22_00386).
Step 2: 2,5-Diamino-6-(5-phospho-D-ribosylamino)pyrimidin-4(3H)-one => 5-Amino-6-(5'-phosphoribosylamino)uracil. 2,5-Diamino-6-(5-phospho-D-ribosylamino)pyrimidin-4(3H)-one + H2O <=> 5-Amino-6-(5'-phosphoribosylamino)uracil + Ammonia (R03459, EC 3.5.4.26). Catalysed by diaminohydroxyphosphoribosylaminopyrimidine deaminase / 5-amino-6-(5-phosphoribosylamino)uracil reductase: ribD (GCD22_00384).
Step 3: 5-Amino-6-(5'-phosphoribosylamino)uracil => 5-Amino-6-(5'-phospho-D-ribitylamino)uracil. 5-Amino-6-(5'-phospho-D-ribitylamino)uracil + NADP+ <=> 5-Amino-6-(5'-phosphoribosylamino)uracil + NADPH + H+ (R03458, EC 1.1.1.193). Catalysed by diaminohydroxyphosphoribosylaminopyrimidine deaminase / 5-amino-6-(5-phosphoribosylamino)uracil reductase: ribD.
Step 4: 5-Amino-6-(5'-phospho-D-ribitylamino)uracil => 5-Amino-6-(1-D-ribitylamino)uracil. Reaction R07280. No gene is listed for this step.
Step 5: New starting compound: D-Ribulose 5-phosphate => L-3,4-Dihydroxybutan-2-one 4-phosphate. D-Ribulose 5-phosphate <=> L-3,4-Dihydroxybutan-2-one 4-phosphate + Formate (R07281, EC 4.1.99.12). Catalysed by 3,4-dihydroxy 2-butanone 4-phosphate synthase / GTP cyclohydrolase II: ribB.
Step 6: 5-Amino-6-(1-D-ribitylamino)uracil + L-3,4-Dihydroxybutan-2-one 4-phosphate => 6,7-Dimethyl-8-(D-ribityl)lumazine. 5-Amino-6-(1-D-ribitylamino)uracil + L-3,4-Dihydroxybutan-2-one 4-phosphate <=> 6,7-Dimethyl-8-(D-ribityl)lumazine + 2 H2O + Orthophosphate (R04457, EC 2.5.1.78). Catalysed by 6,7-dimethyl-8-ribityllumazine synthase: ribH (GCD22_00387).
Step 7: 6,7-Dimethyl-8-(D-ribityl)lumazine => Riboflavin. 2 6,7-Dimethyl-8-(D-ribityl)lumazine <=> Riboflavin + 5-Amino-6-(1-D-ribitylamino)uracil (R00066, EC 2.5.1.9). Catalysed by riboflavin synthase: ribE (GCD22_00385).
Step 8: Riboflavin => FMN. ATP + Riboflavin <=> ADP + FMN (R00549, EC 2.7.1.26). Catalysed by riboflavin kinase / FMN adenylyltransferase: ribF (GCD22_02805).
Step 9: FMN => FAD. ATP + FMN <=> Diphosphate + FAD (R00161, EC 2.7.7.2). Catalysed by riboflavin kinase / FMN adenylyltransferase: ribF.
